# RNA processing > mRNA silencing > miRNA pathway > DCL1-HYL1 miRNA biogenesis complex > component SERRATE

Organism: Pisum sativum
Source: MapMan bin assignment (PLAZA 5.0)

Genes assigned to this bin (3):
- Psat2g029240
- Psat4g168160
- Psat5g230400

Identifier: 16.9.2.1.3
Parent bin: RNA processing > mRNA silencing > miRNA pathway > DCL1-HYL1 miRNA biogenesis complex
